External stimuli response > gravity > sensing and signalling > regulatory protein factor (RLD)
Dioscorea dumetorum, MapMan bin assignment (PLAZA 5.0)

Identifier: 26.3.1.3
Parent bin: External stimuli response > gravity > sensing and signalling

Genes assigned to this bin (3):
- DDU165G0007
- DDU739G0472
- DDU556G1076
